Peroxisome - Nonomuraea fuscirosea
KEGG pathway nfs04146
Organism: Nonomuraea fuscirosea (Prokaryotes > Bacteria > Actinomycetota > Nonomuraea)
Derived from the reference map by orthology, which does not show that the pathway is active here.
Class: Cellular Processes > Transport and catabolism

Peroxisomes are essential organelles that play a key role in redox signalling and lipid homeostasis. They contribute to many crucial metabolic processes such as fatty acid oxidation, biosynthesis of ether lipids and free radical detoxification. The biogenesis of peroxisomes starts with the early peroxins PEX3, PEX16 and PEX19 and proceeds via several steps. The import of membrane proteins into peroxisomes needs PEX19 for recognition, targeting and insertion via docking at PEX3. Matrix proteins in the cytosol are recognized by peroxisomal targeting signals (PTS) and transported to the docking complex at the peroxisomal membrane. Peroxisomes' deficiencies lead to severe and often fatal inherited peroxisomal disorders (PD). PDs are usually classified in two groups. The first group is disorders of peroxisome biogenesis which include Zellweger syndrome, and the second group is single peroxisomal enzyme deficiencies.

Genes:
- OIE67_06235: CoA transferase [K01796; EC 5.1.99.4]
- OIE67_10880: phytanoyl-CoA dioxygenase family protein [K00477; EC 1.14.11.18]
- OIE67_03635: acyl--CoA ligase [K01897; EC 6.2.1.3]
- OIE67_06280: long-chain fatty acid--CoA ligase [K01897; EC 6.2.1.3]
- OIE67_07200: AMP-binding protein [K01897; EC 6.2.1.3]
- OIE67_08525: AMP-binding protein [K01897; EC 6.2.1.3]
- OIE67_20195: AMP-binding protein [K01897; EC 6.2.1.3]
- OIE67_26600: long-chain fatty acid--CoA ligase [K01897; EC 6.2.1.3]
- OIE67_28855: AMP-dependent synthetase/ligase [K01897; EC 6.2.1.3]
- OIE67_39845: acyl-CoA synthetase [K01897; EC 6.2.1.3]
- OIE67_39920: AMP-binding protein [K01897; EC 6.2.1.3]
- OIE67_49735: long-chain fatty acid--CoA ligase [K01897; EC 6.2.1.3]
- OIE67_51785: AMP-binding protein [K01897; EC 6.2.1.3]
- nudC (OIE67_55190): NAD(+) diphosphatase [K03426; EC 3.6.1.22]
- OIE67_06015: FAD-binding oxidoreductase [K00803; EC 2.5.1.26]
- OIE67_08175: FAD-binding oxidoreductase [K00803; EC 2.5.1.26]
- OIE67_32660: aminotransferase class V-fold PLP-dependent enzyme [K00830; EC 2.6.1.44, 2.6.1.45, 2.6.1.51]
- OIE67_41485: NADP-dependent isocitrate dehydrogenase [K00031; EC 1.1.1.42]
- OIE67_08990: hydroxymethylglutaryl-CoA lyase [K01640; EC 4.1.3.4]
- OIE67_32010: hydroxymethylglutaryl-CoA lyase [K01640; EC 4.1.3.4]
- OIE67_01775: catalase [K03781; EC 1.11.1.6]
- OIE67_45415: catalase [K03781; EC 1.11.1.6]
- OIE67_02230: superoxide dismutase family protein [K04565; EC 1.15.1.1]
- OIE67_19975: superoxide dismutase [K04564; EC 1.15.1.1]
- OIE67_44335: superoxide dismutase [K04564; EC 1.15.1.1]
